Organism: Gigaspora margarita. Proteins placed by automatic annotation (unreviewed entries).

Sub-pathway: protein N(6)-(lipoyl)lysine from octanoyl-[acyl-carrier-protein]
Step 2 of 2: lipoyl synthase (EC 2.8.1.8). Genes: F8M41_012928 (A0A8H3WZ94)
  [[Fe-S] cluster scaffold protein carrying a second [4Fe-4S](2+) cluster] + N(6)-octanoyl-L-lysyl-[protein] + 2 oxidized [2Fe-2S]-[ferredoxin] + 2 S-adenosyl-L-methionine + 4 H(+) = [[Fe-S] cluster scaffold protein] + N(6)-[(R)-dihydrolipoyl]-L-lysyl-[protein] + 4 Fe(3+) + 2 hydrogen sulfide + 2 5'-deoxyadenosine + 2 L-methionine + 2 reduced [2Fe-2S]-[ferredoxin] [RHEA:16585]

Not placed at a step:
Other members. Genes: F8M41_000172 (A0A8H3XGG4)

Pathway: protein lipoylation via endogenous pathway (protein modification) in Gigaspora margarita.
